L-threonine biosynthesis in endosymbiont of Galathealinum brachiosum

Class: Amino-acid biosynthesis. Proteins placed by automatic annotation (unreviewed entries).

Sub-pathway: L-threonine from L-aspartate
Step 1 of 5: aspartate kinase (EC 2.7.2.4). Genes: DIZ80_06320 (A0A370DGS2)
  L-aspartate + ATP = 4-phospho-L-aspartate + ADP [RHEA:23776]
Step 2 of 5: aspartate-semialdehyde dehydrogenase (EC 1.2.1.11). Genes: asd (DIZ80_05145, A0A370DIV6)
  L-aspartate 4-semialdehyde + phosphate + NADP(+) = 4-phospho-L-aspartate + NADPH + H(+) [RHEA:24284]
Step 3 of 5: homoserine dehydrogenase (EC 1.1.1.3). Genes: DIZ80_02410 (A0A370DK62)
  L-homoserine + NAD(+) = L-aspartate 4-semialdehyde + NADH + H(+) [RHEA:15757]
Step 5 of 5: threonine synthase (EC 4.2.3.1). Genes: DIZ80_14920 (A0A370D911)
  O-phospho-L-homoserine + H2O = L-threonine + phosphate [RHEA:10840]
